# Nitrotoluene degradation - Nocardia wallacei
KEGG pathway nwl00633
Organism: Nocardia wallacei (Prokaryotes > Bacteria > Actinomycetota > Nocardia)
Projected from a reference pathway through KEGG orthologs, so not all of it need apply to this organism.
Class: Metabolism > Xenobiotics biodegradation and metabolism

## Reactions
Trinitrotoluene => 4-Hydroxylamino-2,6-dinitrotoluene. Trinitrotoluene + 2 NADPH + 2 H+ <=> 4-Hydroxylamino-2,6-dinitrotoluene + 2 NADP+ + H2O (R08014, EC 1.-.-.-). Catalysed by N-ethylmaleimide reductase: NWFMUON74_70270.
Trinitrotoluene => 4-Hydroxylamino-2,6-dinitrotoluene. Trinitrotoluene + 2 NADH + 2 H+ <=> 4-Hydroxylamino-2,6-dinitrotoluene + 2 NAD+ + H2O (R08017, EC 1.-.-.-). Catalysed by N-ethylmaleimide reductase: NWFMUON74_70270.
Trinitrotoluene => 2-Hydroxylamino-4,6-dinitrotoluene. Trinitrotoluene + 2 NADH + 2 H+ <=> 2-Hydroxylamino-4,6-dinitrotoluene + 2 NAD+ + H2O (R08042, EC 1.-.-.-). Catalysed by N-ethylmaleimide reductase: NWFMUON74_70270.
